(R)-mevalonate biosynthesis in Metallosphaera yellowstonensis MK1

Class: Metabolic intermediate biosynthesis. Proteins placed by automatic annotation (unreviewed entries).

Sub-pathway: (R)-mevalonate from acetyl-CoA
Step 3 of 3: hydroxymethylglutaryl-CoA reductase (NADPH) (EC 1.1.1.34). Genes: MetMK1DRAFT_00027640 (H2C860)
  (R)-mevalonate + 2 NADP(+) + CoA = (3S)-3-hydroxy-3-methylglutaryl-CoA + 2 NADPH + 2 H(+) [RHEA:15989]
